Multi-process regulation > G-protein-dependent signalling
Brassica rapa, MapMan bin assignment (PLAZA 5.0)

Identifier: 27.9
Parent bin: Multi-process regulation
Child terms with annotated genes: Multi-process regulation > G-protein-dependent signalling > G-protein coupled receptor (GPCR) (1); Multi-process regulation > G-protein-dependent signalling > heterotrimeric G-protein complex (17); Multi-process regulation > G-protein-dependent signalling > G-protein signalling regulator (RGS1) (2)

Multi-process regulation > G-protein-dependent signalling > G-protein coupled receptor (GPCR) (1):
- BraA06t23661Z

Multi-process regulation > G-protein-dependent signalling > heterotrimeric G-protein complex (17):
- BraA08t33652Z
- BraA08t33644Z
- BraA03t10328Z
- BraA01t00386Z
- BraA03t15368Z
- BraA01t00393Z
- BraA02t05584Z
- BraA09t40934Z
- BraA01t03343Z
- BraA03t15363Z
- BraA01t03465Z
- BraA04t15728Z
- BraA09t40916Z
- BraA09t38981Z
- BraA05t21419Z
- BraA04t17410Z
- BraA03t13449Z

Multi-process regulation > G-protein-dependent signalling > G-protein signalling regulator (RGS1) (2):
- BraA06t27142Z
- BraA09t38102Z
